Organism: Oryza sativa Kitaake
Source: MapMan bin assignment (PLAZA 5.0)

Scaffold component GANP/SAC3 (4):
OsKitaake07g250800, OsKitaake01g391400, OsKitaake03g178100, OsKitaake05g189001

Component PCID2/Thp1 (1):
OsKitaake09g085300

Centrin component (2):
OsKitaake07g231500, OsKitaake10g081200

Component DSS1/Sem1 (1):
OsKitaake01g122900

MapMan bin: RNA processing > messenger ribonucleoparticle (mRNP) export > TREX-2 mRNP trafficking complex
Identifier: 16.10.2
Parent bin: RNA processing > messenger ribonucleoparticle (mRNP) export
Child terms with annotated genes: RNA processing > messenger ribonucleoparticle (mRNP) export > TREX-2 mRNP trafficking complex > scaffold component GANP/SAC3 (4); RNA processing > messenger ribonucleoparticle (mRNP) export > TREX-2 mRNP trafficking complex > component PCID2/Thp1 (1); RNA processing > messenger ribonucleoparticle (mRNP) export > TREX-2 mRNP trafficking complex > centrin component CEN1/2 (2); RNA processing > messenger ribonucleoparticle (mRNP) export > TREX-2 mRNP trafficking complex > component DSS1/Sem1 (1)
